Organism: Candidatus Nitrosocosmicus franklandianus. Proteins placed by automatic annotation (unreviewed entries).

Sub-pathway: L-threonine from L-aspartate
Step 1 of 5: aspartate kinase (EC 2.7.2.4). Genes: NFRAN_0885 (A0A484IAG8)
  L-aspartate + ATP = 4-phospho-L-aspartate + ADP [RHEA:23776]
Step 3 of 5: homoserine dehydrogenase (EC 1.1.1.3). Genes: hom (NFRAN_3110, A0A484IF72)
  L-homoserine + NADP(+) = L-aspartate 4-semialdehyde + NADPH + H(+) [RHEA:15761]
Step 4 of 5: homoserine kinase (EC 2.7.1.39). Genes: thrB (NFRAN_1868, A0A484I8Z8)
  L-homoserine + ATP = O-phospho-L-homoserine + ADP + H(+) [RHEA:13985]

Not placed at a step:
Other members. Genes: asd (NFRAN_1011, A0A484I9A4)

Pathway: L-threonine biosynthesis (amino-acid biosynthesis) in Candidatus Nitrosocosmicus franklandianus.
